Organism: Sus scrofa

Receptors in cell-cell communication lists:
- CCR2: listed by ConnectomeDB2025; inferred from the human pair; PMID 27084102

Ligand: CYTL1